One subsystem of EMBL GEMs Geobacillus thermodenitrificans NG80 2, a genome-scale metabolic model of Geobacillus thermodenitrificans NG80 2: 18 reactions and 2 genes.
The model file names no subsystems; reactions are grouped by the subsystem or pathway that their identifiers have in BiGG, VMH, KEGG or MetaCyc, so a group may be only a fragment of its pathway.

- 3-Methylbutanoic acid [extracellular space] <-> 3-Methylbutanoic acid [periplasm]. 3-methylbutanoic acid transport via diffusion (extracellular to periplasm), encoded by motB.
- 4-Hydroxybenzaldehyde [extracellular space] <-> 4-Hydroxybenzaldehyde [periplasm]. 4-hydroxybenzaldehyde transport via diffusion (extracellular to periplasm), encoded by motB.
- 4-Hydroxybenzoate [extracellular space] <-> 4-Hydroxybenzoate [periplasm]. 4-Hydroxybenzoate transport (extracellular), encoded by motB.
- Benzaldehyde [periplasm] <-> Benzaldehyde [extracellular space]. Benzaldehyde transport via diffusion (Extra-organism to periplasm), encoded by motB.
- Benzoate [extracellular space] <-> Benzoate [periplasm]. Benzoate transport via diffusion (extracellular to periplasm), encoded by motB.
- Catechol [extracellular space] <-> Catechol [periplasm]. Catechol transport via diffusion  extracellular to periplasm, no gene assigned.
- Fe-enterobactin [extracellular space] + H+ [periplasm] -> H+ [cytosol] + Fe-enterobactin [periplasm]. Fe-enterobactin transport via ton system (extracellular), no gene assigned.
- Guanine [extracellular space] <-> Guanine [periplasm]. Guanine transport via diffusion (extracellular to periplasm), encoded by motB.
- Hexadecanoate (n-C16:0) [extracellular space] -> Hexadecanoate (n-C16:0) [periplasm]. Hexadecanoate transport via facilitated irreversible diffusion (extracellular to periplasm), no gene assigned.
- 4-Hydroxyphenylacetate [extracellular space] <-> 4-Hydroxyphenylacetate [periplasm]. 4-hydroxyphenylacetate transport via diffusion (extracellular to periplasm), encoded by WP_081432644.1.
- Octadecanoate (n-C18:0) [extracellular space] -> Octadecanoate (n-C18:0) [periplasm]. Octadecanoate transport via facilitated irreversible diffusion (extracellular to periplasm), no gene assigned.
- Octadecenoate (n-C18:1) [extracellular space] -> Octadecenoate (n-C18:1) [periplasm]. Octadecenoate (n-C18:1) transport via facilitated irreversible diffusion (extracellular to periplasm), no gene assigned.
- Oxalate [extracellular space] <-> Oxalate [periplasm]. Oxalate:Formate antiporter (extracellular to periplasm), encoded by motB.
- Protoheme [periplasm] -> Protoheme [extracellular space]. Protoheme transport irreversible out via diffusion (periplasm to extracellular), no gene assigned.
- H+ [periplasm] + Salmochelin-S4-Fe-III [extracellular space] -> H+ [cytosol] + Salmochelin-S4-Fe-III [periplasm]. Salmochelin S4 Fe III transport via ton system extracellular, no gene assigned.
- Toluene [extracellular space] <-> Toluene [periplasm]. Toluene  outer membrane porin transport, encoded by motB.
- Tetradecanoate (n-C14:0) [extracellular space] -> Tetradecanoate (n-C14:0) [periplasm]. Tetradecanoate transport via facilitated irreversible diffusion (extracellular to periplasm), no gene assigned.
- Tetradecenoate (n-C14:1) [extracellular space] -> Tetradecenoate (n-C14:1) [periplasm]. Tetradecenoate transport via facilitated irreversible diffusion (extracellular to periplasm), no gene assigned.

Subsystem: Transport, Outer Membrane